Protein glycosylation in Rhinopithecus roxellana

Class: Protein modification. Proteins placed by automatic annotation (unreviewed entries).

Member: alpha-1,3-mannosyl-glycoprotein 2-beta-N-acetylglucosaminyltransferase (EC 2.4.1.101). Genes: MGAT1 (A0A2K6NLC0)
  N(4)-(alpha-D-Man-(1->3)-[alpha-D-Man-(1->3)-[alpha-D-Man-(1->6)]-alpha-D-Man-(1->6)]-beta-D-Man-(1->4)-beta-D-GlcNAc-(1->4)-beta-D-GlcNAc)-L-asparaginyl-[protein] (N-glucan mannose isomer 5A1,2) + UDP-N-acetyl-alpha-D-glucosamine = N(4)-{beta-D-GlcNAc-(1->2)-alpha-D-Man-(1->3)-[alpha-D-Man-(1->3)-[alpha-D-Man-(1->6)]-alpha-D-Man-(1->6)]-beta-D-Man-(1->4)-beta-D-GlcNAc-(1->4)-beta-D-GlcNAc}-L-asparaginyl-[protein] + UDP + H(+) [RHEA:11456]
Member: D-ribitol-5-phosphate cytidylyltransferase (EC 2.7.7.40). Genes: CRPPA (A0A2K6NUH4)
  D-ribitol 5-phosphate + CTP + H(+) = CDP-L-ribitol + diphosphate [RHEA:12456]
  D-ribose 5-phosphate + CTP + H(+) = CDP-D-ribose + diphosphate [RHEA:53872]
  D-ribulose 5-phosphate + CTP + H(+) = CDP-D-ribulose + diphosphate [RHEA:53612]
Member: glycoprotein 6-alpha-L-fucosyltransferase (EC 2.4.1.68). Genes: FUT8 (A0A2K6NVR0)
  N(4)-{beta-D-GlcNAc-(1->2)-alpha-D-Man-(1->3)-[beta-D-GlcNAc-(1->2)-alpha-D-Man-(1->6)]-beta-D-Man-(1->4)-beta-D-GlcNAc-(1->4)-beta-D-GlcNAc}-L-asparaginyl-[protein] + GDP-beta-L-fucose = an N(4)-{beta-D-GlcNAc-(1->2)-alpha-D-Man-(1->3)-[beta-D-GlcNAc-(1->2)-alpha-D-Man-(1->6)]-beta-D-Man-(1->4)-beta-D-GlcNAc-(1->4)-[alpha-L-Fuc-(1->6)]-beta-D-GlcNAc}-L-asparaginyl-[protein] + GDP + H(+) [RHEA:12985]
Member: UDP-N-acetylglucosamine--dolichyl-phosphate N-acetylglucosaminephosphotransferase (EC 2.7.8.15). Genes: DPAGT1 (A0A2K6PUE5)
  a di-trans,poly-cis-dolichyl phosphate + UDP-N-acetyl-alpha-D-glucosamine = an N-acetyl-alpha-D-glucosaminyl-diphospho-di-trans,poly-cis-dolichol + UMP [RHEA:13289]
Member: dolichyldiphosphatase (EC 3.6.1.43). Genes: DOLPP1 (A0A2K6R3U2)
  a di-trans,poly-cis-dolichyl diphosphate + H2O = a di-trans,poly-cis-dolichyl phosphate + phosphate + H(+) [RHEA:14385]
Member: xylosylprotein 4-beta-galactosyltransferase (EC 2.4.1.133). Genes: B4GALT7 (A0A2K6PN93)
  3-O-(beta-D-xylosyl)-L-seryl-[protein] + UDP-alpha-D-galactose = 3-O-(beta-D-galactosyl-(1->4)-beta-D-xylosyl)-L-seryl-[protein] + UDP + H(+) [RHEA:15297]
Member: N-acetylgalactosaminide beta-1,3-galactosyltransferase (EC 2.4.1.122). Genes: C1GALT1 (A0A2K6NXF8)
  an N-acetyl-alpha-D-galactosaminyl derivative + UDP-alpha-D-galactose = a beta-D-galactosyl-(1->3)-N-acetyl-alpha-D-galactosaminyl derivative + UDP + H(+) [RHEA:15621]
  a 3-O-[N-acetyl-alpha-D-galactosaminyl]-L-threonyl-[protein] + UDP-alpha-D-galactose = a 3-O-[beta-D-galactosyl-(1->3)-N-acetyl-alpha-D-galactosaminyl]-L-threonyl-[protein] + UDP + H(+) [RHEA:56196]
  a 3-O-[N-acetyl-alpha-D-galactosaminyl]-L-seryl-[protein] + UDP-alpha-D-galactose = a 3-O-[beta-D-galactosyl-(1->3)-N-acetyl-alpha-D-galactosaminyl]-L-seryl-[protein] + UDP + H(+) [RHEA:56200]
Member: alpha-1,6-mannosyl-glycoprotein 6-beta-N-acetylglucosaminyltransferase (EC 2.4.1.155). Genes: MGAT5 (A0A2K6PUQ5), MGAT5B (A0A2K6QKF8)
  N(4)-{beta-D-GlcNAc-(1->2)-[beta-D-GlcNAc-(1->4)]-alpha-D-Man-(1->3)-[beta-D-GlcNAc-(1->2)-alpha-D-Man-(1->6)]-beta-D-Man-(1->4)-beta-D-GlcNAc-(1->4)-beta-D-GlcNAc}-L-asparaginyl-[protein] + UDP-N-acetyl-alpha-D-glucosamine = N(4)-{beta-D-GlcNAc-(1->2)-[beta-D-GlcNAc-(1->4)]-alpha-D-Man-(1->3)-[beta-D-GlcNAc-(1->2)-[beta-D-GlcNAc-(1->6)]-alpha-D-Man-(1->6)]-beta-D-Man-(1->4)-beta-D-GlcNAc-(1->4)-beta-D-GlcNAc}-L-asparaginyl-[protein] + UDP + H(+) [RHEA:16921]
Member: dolichyl-phosphate-mannose--protein mannosyltransferase (EC 2.4.1.109). Genes: POMT2 (A0A2K6NTH3), POMT1 (A0A2K6Q127)
  a di-trans,poly-cis-dolichyl beta-D-mannosyl phosphate + L-seryl-[protein] = 3-O-(alpha-D-mannosyl)-L-seryl-[protein] + a di-trans,poly-cis-dolichyl phosphate + H(+) [RHEA:17377]
  a di-trans,poly-cis-dolichyl beta-D-mannosyl phosphate + L-threonyl-[protein] = 3-O-(alpha-D-mannosyl)-L-threonyl-[protein] + a di-trans,poly-cis-dolichyl phosphate + H(+) [RHEA:53396]
Member: N-acetyllactosamine synthase (EC 2.4.1.90). Genes: B4GALT2 (A0A2K6NJ11), B4GALT4 (A0A2K6Q1J2), B4GALT1 (A0A2K6RWI0)
  N-acetyl-D-glucosamine + UDP-alpha-D-galactose = beta-D-galactosyl-(1->4)-N-acetyl-D-glucosamine + UDP + H(+) [RHEA:17745]
Member: N-acetyllactosamine synthase (EC 2.4.1.90); neolactotriaosylceramide beta-1,4-galactosyltransferase (EC 2.4.1.275); beta-N-acetylglucosaminylglycopeptide beta-1,4-galactosyltransferase (EC 2.4.1.38). Genes: B4GALT3 (A0A2K6RVT1)
  N-acetyl-D-glucosamine + UDP-alpha-D-galactose = beta-D-galactosyl-(1->4)-N-acetyl-D-glucosamine + UDP + H(+) [RHEA:17745]
  a beta-D-GlcNAc-(1->3)-beta-D-Gal-(1->4)-beta-D-Glc-(1<->1)-Cer(d18:1(4E)) + UDP-alpha-D-galactose = a neolactoside nLc4Cer(d18:1(4E)) + UDP + H(+) [RHEA:31499]
  an N-acetyl-beta-D-glucosaminyl derivative + UDP-alpha-D-galactose = a beta-D-galactosyl-(1->4)-N-acetyl-beta-D-glucosaminyl derivative + UDP + H(+) [RHEA:22932]
  a beta-D-glucosylceramide + UDP-alpha-D-galactose = a beta-D-galactosyl-(1->4)-beta-D-glucosyl-(1<->1)-ceramide + UDP + H(+) [RHEA:62552]
  a neolactoside IV(3)-beta-GlcNAc-nLc4Cer + UDP-alpha-D-galactose = a neolactoside nLc6Cer + UDP + H(+) [RHEA:62548]
Member: N-acetylglucosaminyl-proteoglycan 4-beta-glucuronosyltransferase (EC 2.4.1.225). Genes: EXT1 (A0A2K6PGQ2)
  3-O-{alpha-D-GlcNAc-[(1->4)-beta-D-GlcA-(1->4)-alpha-D-GlcNAc](n)-(1->4)-beta-D-GlcA-(1->3)-beta-D-Gal-(1->3)-beta-D-Gal-(1->4)-beta-D-Xyl}-L-seryl-[protein] + UDP-alpha-D-glucuronate = 3-O-{[(1->4)-beta-D-GlcA-(1->4)-alpha-D-GlcNAc](n+1)-(1->4)-beta-D-GlcA-(1->3)-beta-D-Gal-(1->3)-beta-D-Gal-(1->4)-beta-D-Xyl}-L-seryl-[protein] + UDP + H(+) [RHEA:20908]
Member: dolichyl-phosphate beta-D-mannosyltransferase (EC 2.4.1.83). Genes: DPM1 (A0A2K6Q8Y9)
  a di-trans,poly-cis-dolichyl phosphate + GDP-alpha-D-mannose = a di-trans,poly-cis-dolichyl beta-D-mannosyl phosphate + GDP [RHEA:21184]
Member: dolichyl-diphosphooligosaccharide--protein glycotransferase (EC 2.4.99.18). Genes: STT3B (A0A2K6NLJ5), ENSRROG00000037679.1 (A0A2K6QG70), ENSRROG00000042178.1 (A0A2K6R908)
  a di-trans,poly-cis-dolichyl diphosphooligosaccharide + L-asparaginyl-[protein] = N(4)-(oligosaccharide-(1->4)-N-acetyl-beta-D-glucosaminyl-(1->4)-N-acetyl-beta-D-glucosaminyl)-L-asparaginyl-[protein] + a di-trans,poly-cis-dolichyl diphosphate + H(+) [RHEA:22980]
Member: polypeptide N-acetylgalactosaminyltransferase (EC 2.4.1.41). Genes: GALNT13 (A0A2K6Q5Q0), GALNT1 (A0A2K6QRG1)
  L-seryl-[protein] + UDP-N-acetyl-alpha-D-galactosamine = a 3-O-[N-acetyl-alpha-D-galactosaminyl]-L-seryl-[protein] + UDP + H(+) [RHEA:23956]
Member: galactosylgalactosylxylosylprotein 3-beta-glucuronosyltransferase (EC 2.4.1.135). Genes: B3GAT1 (A0A2K6NC13), B3GAT2 (A0A2K6NK52), B3GAT3 (A0A2K6P2K3)
  3-O-(beta-D-galactosyl-(1->3)-beta-D-galactosyl-(1->4)-beta-D-xylosyl)-L-seryl-[protein] + UDP-alpha-D-glucuronate = 3-O-(beta-D-GlcA-(1->3)-beta-D-Gal-(1->3)-beta-D-Gal-(1->4)-beta-D-Xyl)-L-seryl-[protein] + UDP + H(+) [RHEA:24168]
Member: GDP-Man:Man1GlcNAc2-PP-dolichol alpha-1,3-mannosyltransferase (EC 2.4.1.132); GDP-Man:Man2GlcNAc2-PP-dolichol alpha-1,6-mannosyltransferase (EC 2.4.1.257). Genes: ALG2 (A0A2K6PFJ8)
  a beta-D-Man-(1->4)-beta-D-GlcNAc-(1->4)-alpha-D-GlcNAc-diphospho-di-trans,poly-cis-dolichol + GDP-alpha-D-mannose = an alpha-D-Man-(1->3)-beta-D-Man-(1->4)-beta-D-GlcNAc-(1->4)-alpha-D-GlcNAc-diphospho-di-trans,poly-cis-dolichol + GDP + H(+) [RHEA:29515]
  an alpha-D-Man-(1->3)-beta-D-Man-(1->4)-beta-D-GlcNAc-(1->4)-alpha-D-GlcNAc-diphospho-di-trans,poly-cis-dolichol + GDP-alpha-D-mannose = an alpha-D-Man-(1->3)-[alpha-D-Man-(1->6)]-beta-D-Man-(1->4)-beta-D-GlcNAc-(1->4)-alpha-D-GlcNAc-diphospho-di-trans,poly-cis-dolichol + GDP + H(+) [RHEA:29519]
Member: GDP-Man:Man1GlcNAc2-PP-dolichol alpha-1,3-mannosyltransferase (EC 2.4.1.132); GDP-Man:Man2GlcNAc2-PP-dolichol alpha-1,6-mannosyltransferase (EC 2.4.1.257). Genes: ALG2 (A0A2K6PFF8)
  a beta-D-Man-(1->4)-beta-D-GlcNAc-(1->4)-alpha-D-GlcNAc-diphospho-di-trans,poly-cis-dolichol + GDP-alpha-D-mannose = an alpha-D-Man-(1->3)-beta-D-Man-(1->4)-beta-D-GlcNAc-(1->4)-alpha-D-GlcNAc-diphospho-di-trans,poly-cis-dolichol + GDP + H(+) [RHEA:29515]
  an alpha-D-Man-(1->3)-beta-D-Man-(1->4)-beta-D-GlcNAc-(1->4)-alpha-D-GlcNAc-diphospho-di-trans,poly-cis-dolichol + GDP-alpha-D-mannose = an alpha-D-Man-(1->3)-[alpha-D-Man-(1->6)]-beta-D-Man-(1->4)-beta-D-GlcNAc-(1->4)-alpha-D-GlcNAc-diphospho-di-trans,poly-cis-dolichol + GDP + H(+) [RHEA:29519]
  an alpha-D-Man-(1->6)-beta-D-Man-(1->4)-beta-D-GlcNAc-(1->4)-alpha-D-GlcNAc-diphospho-di-trans,poly-cis-dolichol + GDP-alpha-D-mannose = an alpha-D-Man-(1->3)-[alpha-D-Man-(1->6)]-beta-D-Man-(1->4)-beta-D-GlcNAc-(1->4)-alpha-D-GlcNAc-diphospho-di-trans,poly-cis-dolichol + GDP + H(+) [RHEA:79027]
  a beta-D-Man-(1->4)-beta-D-GlcNAc-(1->4)-alpha-D-GlcNAc-diphospho-di-trans,poly-cis-dolichol + GDP-alpha-D-mannose = an alpha-D-Man-(1->6)-beta-D-Man-(1->4)-beta-D-GlcNAc-(1->4)-alpha-D-GlcNAc-diphospho-di-trans,poly-cis-dolichol + GDP + H(+) [RHEA:79023]
Member: GDP-Man:Man3GlcNAc2-PP-dolichol alpha-1,2-mannosyltransferase (EC 2.4.1.131). Genes: ALG11 (A0A2K6QNW6)
  an alpha-D-Man-(1->3)-[alpha-D-Man-(1->6)]-beta-D-Man-(1->4)-beta-D-GlcNAc-(1->4)-alpha-D-GlcNAc-diphospho-di-trans,poly-cis-dolichol + 2 GDP-alpha-D-mannose = an alpha-D-Man-(1->2)-alpha-D-Man-(1->2)-alpha-D-Man-(1->3)-[alpha-D-Man-(1->6)]-beta-D-Man-(1->4)-beta-D-GlcNAc-(1->4)-alpha-D-GlcNAc-diphospho-di-trans,poly-cis-dolichol + 2 GDP + 2 H(+) [RHEA:29523]
Member: dolichyl-P-Man:Man5GlcNAc2-PP-dolichol alpha-1,3-mannosyltransferase (EC 2.4.1.258). Genes: ALG3 (A0A2K6RWX0)
  an alpha-D-Man-(1->2)-alpha-D-Man-(1->2)-alpha-D-Man-(1->3)-[alpha-D-Man-(1->6)]-beta-D-Man-(1->4)-beta-D-GlcNAc-(1->4)-alpha-D-GlcNAc-diphospho-di-trans,poly-cis-dolichol + a di-trans,poly-cis-dolichyl beta-D-mannosyl phosphate = an alpha-D-Man-(1->2)-alpha-D-Man-(1->2)-alpha-D-Man-(1->3)-[alpha-D-Man-(1->3)-alpha-D-Man-(1->6)]-beta-D-Man-(1->4)-beta-D-GlcNAc-(1->4)-alpha-D-GlcNAc-diphospho-di-trans,poly-cis-dolichol + a di-trans,poly-cis-dolichyl phosphate + H(+) [RHEA:29527]
Member: dolichyl-P-Man:Man7GlcNAc2-PP-dolichol alpha-1,6-mannosyltransferase (EC 2.4.1.260). Genes: ALG12 (A0A2K6PUP1)
  an alpha-D-Man-(1->2)-alpha-D-Man-(1->2)-alpha-D-Man-(1->3)-[alpha-D-Man-(1->2)-alpha-D-Man-(1->3)-alpha-D-Man-(1->6)]-beta-D-Man-(1->4)-beta-D-GlcNAc-(1->4)-alpha-D-GlcNAc-diphospho-di-trans,poly-cis-dolichol + a di-trans,poly-cis-dolichyl beta-D-mannosyl phosphate = an alpha-D-Man-(1->2)-alpha-D-Man-(1->2)-alpha-D-Man-(1->3)-[alpha-D-Man-(1->2)-alpha-D-Man-(1->3)-[alpha-D-Man-(1->6)]-alpha-D-Man-(1->6)]-beta-D-Man-(1->4)-beta-D-GlcNAc-(1->4)-alpha-D-GlcNAc-diphospho-di-trans,poly-cis-dolichol + a di-trans,poly-cis-dolichyl phosphate + H(+) [RHEA:29535]
Member: dolichyl-P-Glc:Man9GlcNAc2-PP-dolichol alpha-1,3-glucosyltransferase (EC 2.4.1.267). Genes: ALG6 (A0A2K6Q464)
  an alpha-D-Man-(1->2)-alpha-D-Man-(1->2)-alpha-D-Man-(1->3)-[alpha-D-Man-(1->2)-alpha-D-Man-(1->3)-[alpha-D-Man-(1->2)-alpha-D-Man-(1->6)]-alpha-D-Man-(1->6)]-beta-D-Man-(1->4)-beta-D-GlcNAc-(1->4)-alpha-D-GlcNAc-diphospho-di-trans,poly-cis-dolichol + a di-trans,poly-cis-dolichyl beta-D-glucosyl phosphate = an alpha-D-Glc-(1->3)-alpha-D-Man-(1->2)-alpha-D-Man-(1->2)-alpha-D-Man-(1->3)-[alpha-D-Man-(1->2)-alpha-D-Man-(1->3)-[alpha-D-Man-(1->2)-alpha-D-Man-(1->6)]-alpha-D-Man-(1->6)]-beta-D-Man-(1->4)-beta-D-GlcNAc-(1->4)-alpha-D-GlcNAc-diphospho-di-trans,poly-cis-dolichol + a di-trans,poly-cis-dolichyl phosphate + H(+) [RHEA:30635]
Member: glucosylceramide beta-1,4-galactosyltransferase (EC 2.4.1.274). Genes: B4GALT5 (A0A2K6NUV0), B4GALT6 (A0A2K6NZR9)
  a beta-D-glucosyl-(1<->1')-N-acylsphing-4-enine + UDP-alpha-D-galactose = a beta-D-Gal-(1->4)-beta-D-Glc-(1<->1)-Cer(d18:1(4E)) + UDP + H(+) [RHEA:31495]
Member: protein O-mannose beta-1,4-N-acetylglucosaminyltransferase (EC 2.4.1.312). Genes: POMGNT2 (A0A2K6NE54)
  3-O-(alpha-D-mannosyl)-L-threonyl-[protein] + UDP-N-acetyl-alpha-D-glucosamine = 3-O-(N-acetyl-beta-D-glucosaminyl-(1->4)-alpha-D-mannosyl)-L-threonyl-[protein] + UDP + H(+) [RHEA:37663]
Member. Genes: B4GAT1 (A0A2K6PD90)
  3-O-[beta-D-Xyl-(1->4)-Rib-ol-P-Rib-ol-P-3-beta-D-GalNAc-(1->3)-beta-D-GlcNAc-(1->4)-(O-6-P-alpha-D-Man)]-Thr-[protein] + UDP-alpha-D-glucuronate = 3-O-[beta-D-GlcA-(1->3)-beta-D-Xyl-(1->4)-Rib-ol-P-Rib-ol-P-3-beta-D-GalNAc-(1->3)-beta-D-GlcNAc-(1->4)-(O-6-P-alpha-D-Man)]-Thr-[protein] + UDP + H(+) [RHEA:46860]
Member: polypeptide N-acetylgalactosaminyltransferase (EC 2.4.1.41). Genes: GALNT6 (A0A2K6NMX1), GALNT3 (A0A2K6NWZ2), GALNT12 (A0A2K6NXX7), GALNT5 (A0A2K6NY26), GALNT17 (A0A2K6P199), GALNT14 (A0A2K6Q7Z7), GALNT7 (A0A2K6Q833), GALNT16 (A0A2K6QDR5), GALNT15 (A0A2K6QI58), GALNT2 (A0A2K6QYI1), GALNT11 (A0A2K6QZA4), GALNTL6 (A0A2K6RHB5), GALNT10 (A0A2K6RQX6)
  L-threonyl-[protein] + UDP-N-acetyl-alpha-D-galactosamine = a 3-O-[N-acetyl-alpha-D-galactosaminyl]-L-threonyl-[protein] + UDP + H(+) [RHEA:52424]
  L-seryl-[protein] + UDP-N-acetyl-alpha-D-galactosamine = a 3-O-[N-acetyl-alpha-D-galactosaminyl]-L-seryl-[protein] + UDP + H(+) [RHEA:23956]
Member: ditrans,polycis-polyprenyl diphosphate synthase [(2E,6E)-farnesyl diphosphate specific] (EC 2.5.1.87). Genes: NUS1 (A0A2K6PXT8)
  n isopentenyl diphosphate + (2E,6E)-farnesyl diphosphate = a di-trans,poly-cis-polyprenyl diphosphate + n diphosphate [RHEA:53008]
Member: dolichyl-phosphate-mannose--protein mannosyltransferase (EC 2.4.1.109). Genes: POMT2 (A0A2K6NTI6)
  a di-trans,poly-cis-dolichyl beta-D-mannosyl phosphate + L-threonyl-[protein] = 3-O-(alpha-D-mannosyl)-L-threonyl-[protein] + a di-trans,poly-cis-dolichyl phosphate + H(+) [RHEA:53396]
  a di-trans,poly-cis-dolichyl beta-D-mannosyl phosphate + L-seryl-[protein] = 3-O-(alpha-D-mannosyl)-L-seryl-[protein] + a di-trans,poly-cis-dolichyl phosphate + H(+) [RHEA:17377]
Member: D-ribitol-5-phosphate cytidylyltransferase (EC 2.7.7.40). Genes: CRPPA (A0A2K6NUH1)
  D-ribulose 5-phosphate + CTP + H(+) = CDP-D-ribulose + diphosphate [RHEA:53612]
  D-ribitol 5-phosphate + CTP + H(+) = CDP-L-ribitol + diphosphate [RHEA:12456]
  D-ribose 5-phosphate + CTP + H(+) = CDP-D-ribose + diphosphate [RHEA:53872]
Member. Genes: POMGNT1 (A0A2K6RUX5)
  3-O-(alpha-D-mannosyl)-L-threonyl-[protein] + UDP-N-acetyl-alpha-D-glucosamine = 3-O-(N-acetyl-beta-D-glucosaminyl-(1->2)-alpha-D-mannosyl)-L-threonyl-[protein] + UDP + H(+) [RHEA:54128]
Member. Genes: FUT3 (A0A2K6PJN2), FUT7 (A0A2K6QU35), ENSRROG00000043951.1 (A0A2K6RKI1)
  an N-acetyl-alpha-neuraminyl-(2->3)-beta-D-galactosyl-(1->4)-N-acetyl-beta-D-glucosaminyl derivative + GDP-beta-L-fucose = an alpha-Neu5Ac-(2->3)-beta-D-Gal-(1->4)-[alpha-L-Fuc-(1->3)]-beta-D-GlcNAc derivative + GDP + H(+) [RHEA:56076]
Member: 4-galactosyl-N-acetylglucosaminide 3-alpha-L-fucosyltransferase (EC 2.4.1.152). Genes: FUT9 (A0A2K6N9V5)
  an N-acetyl-alpha-neuraminyl-(2->3)-beta-D-galactosyl-(1->4)-N-acetyl-beta-D-glucosaminyl derivative + GDP-beta-L-fucose = an alpha-Neu5Ac-(2->3)-beta-D-Gal-(1->4)-[alpha-L-Fuc-(1->3)]-beta-D-GlcNAc derivative + GDP + H(+) [RHEA:56076]
  a beta-D-galactosyl-(1->4)-N-acetyl-beta-D-glucosaminyl derivative + GDP-beta-L-fucose = a beta-D-galactosyl-(1->4)-[alpha-L-fucosyl-(1->3)]-N-acetyl-beta-D-glucosaminyl derivative + GDP + H(+) [RHEA:14257]
  a neolactoside nLc4Cer + GDP-beta-L-fucose = a neolactoside III(3)-alpha-Fuc-nLc4Cer + GDP + H(+) [RHEA:48376]
  an alpha-Neu5Ac-(2->3)-beta-D-Gal-(1->4)-beta-D-GlcNAc-(1->3)-beta-D-Gal-(1->4)-beta-D-GlcNAc derivative + GDP-beta-L-fucose = an alpha-Neu5Ac-(2->3)-beta-D-Gal-(1->4)-beta-D-GlcNAc-(1->3)-beta-D-Gal-(1->4)-[alpha-L-Fuc-(1->3)]-beta-D-GlcNAc derivative + GDP + H(+) [RHEA:68044]
  an alpha-L-Fuc-(1->2)-beta-D-Gal-(1->4)-beta-D-GlcNAc derivative + GDP-beta-L-fucose = an alpha-L-Fuc-(1->2)-beta-D-Gal-(1->4)-[alpha-L-Fuc-(1->3)]-beta-D-GlcNAc derivative + GDP + H(+) [RHEA:77191]
  alpha-N-glycoloylneuraminosyl-(2->3)-beta-D-galactosyl-(1->4)-N-acetyl-beta-D-glucosaminyl-(1->3)-beta-D-galactosyl-(1->4)-N-acetyl-beta-D-glucosaminyl-(1->3)-beta-D-galactosyl-(1->4)-beta-D-glucosyl-(1<->1')-ceramide + GDP-beta-L-fucose = alpha-N-glycoloylneuraminosyl-(2->3)-beta-D-galactosyl-(1->4)-N-acetyl-beta-D-glucosaminyl-(1->3)-beta-D-galactosyl-(1->4)-[alpha-L-fucosyl-(1->3)]-N-acetyl-beta-D-glucosaminyl-(1->3)-beta-D-galactosyl-(1->4)-beta-D-glucosyl-(1<->1')-ceramide + GDP + H(+) [RHEA:48388]
  alpha-D-galactosyl-(1->3)-beta-D-galactosyl-(1->4)-N-acetyl-beta-D-glucosaminyl-(1->3)-beta-D-galactosyl-(1->4)-beta-D-glucosyl-(1<->1')-ceramide + GDP-beta-L-fucose = a neolactoside IV(3)-alpha-Gal,III(3)-alpha-Fuc-nLc4Cer + GDP + H(+) [RHEA:48380]
  beta-D-Gal-(1->4)-beta-D-GlcNAc-(1->3)-beta-D-Gal-(1->4)-D-Glc + GDP-beta-L-fucose = beta-D-Gal-(1->4)-[alpha-L-Fuc-(1->3)]-beta-D-GlcNAc-(1->3)-beta-D-Gal-(1->4)-D-Glc + GDP + H(+) [RHEA:77187]
Member: 4-galactosyl-N-acetylglucosaminide 3-alpha-L-fucosyltransferase (EC 2.4.1.152); 3-galactosyl-N-acetylglucosaminide 4-alpha-L-fucosyltransferase (EC 2.4.1.65). Genes: ENSRROG00000043951.1 (A0A2K6RKH7)
  an N-acetyl-alpha-neuraminyl-(2->3)-beta-D-galactosyl-(1->4)-N-acetyl-beta-D-glucosaminyl derivative + GDP-beta-L-fucose = an alpha-Neu5Ac-(2->3)-beta-D-Gal-(1->4)-[alpha-L-Fuc-(1->3)]-beta-D-GlcNAc derivative + GDP + H(+) [RHEA:56076]
  a beta-D-galactosyl-(1->4)-N-acetyl-beta-D-glucosaminyl derivative + GDP-beta-L-fucose = a beta-D-galactosyl-(1->4)-[alpha-L-fucosyl-(1->3)]-N-acetyl-beta-D-glucosaminyl derivative + GDP + H(+) [RHEA:14257]
  an alpha-Neu5Ac-(2->3)-beta-D-Gal-(1->4)-beta-D-GlcNAc-(1->3)-beta-D-Gal-(1->4)-[alpha-L-Fuc-(1->3)]-beta-D-GlcNAc derivative + GDP-beta-L-fucose = an alpha-Neu5Ac-(2->3)-beta-D-Gal-(1->4)-[alpha-L-Fuc-(1->3)]-beta-D-GlcNAc-(1->3)-beta-D-Gal-(1->4)-[alpha-L-Fuc-(1->3)]-beta-D-GlcNAc derivative + GDP + H(+) [RHEA:52864]
  beta-D-galactosyl-(1->4)-N-acetyl-D-glucosamine + GDP-beta-L-fucose = beta-D-galactosyl-(1->4)-[alpha-L-fucosyl-(1->3)]-N-acetyl-D-glucosamine + GDP + H(+) [RHEA:62824]
  a neolactoside nLc4Cer + GDP-beta-L-fucose = a neolactoside III(3)-alpha-Fuc-nLc4Cer + GDP + H(+) [RHEA:48376]
  a beta-D-galactosyl-(1->3)-N-acetyl-beta-D-glucosaminyl derivative + GDP-beta-L-fucose = a beta-D-galactosyl-(1->3)-[alpha-L-fucosyl-(1->4)]-N-acetyl-beta-D-glucosaminyl derivative + GDP + H(+) [RHEA:23628]
  an alpha-Neu5Ac-(2->3)-beta-D-Gal-(1->3)-D-GlcNAc derivative + GDP-beta-L-fucose = an alpha-Neu5Ac-(2->3)-beta-D-Gal-(1->3)-[alpha-L-Fuc-(1->4)]-beta-D-GlcNAc derivative + GDP + H(+) [RHEA:62904]
  N-acetyl-alpha-neuraminosyl-(2->3)-beta-D-galactosyl-(1->4)-N-acetyl-beta-D-glucosamine + GDP-beta-L-fucose = N-acetyl-alpha-neuraminosyl-(2->3)-beta-D-galactosyl-(1->4)-[alpha-L-fucosyl-(1->3)]-N-acetyl-beta-D-glucosamine + GDP + H(+) [RHEA:62836]
  a neolactoside nLc6Cer + GDP-beta-L-fucose = beta-D-galactosyl-(1->4)-N-acetyl-beta-D-glucosaminyl-(1->3)-beta-D-galactosyl-(1->4)-[alpha-L-fucosyl-(1->3)]-N-acetyl-beta-D-glucosaminyl-(1->3)-beta-D-galactosyl-(1->4)-beta-D-glucosyl-(1<->1')-ceramide + GDP + H(+) [RHEA:48364]
  alpha-L-Fuc-(1->2)-beta-D-Gal-(1->4)-D-GlcNAc + GDP-beta-L-fucose = alpha-L-Fuc-(1->2)-beta-D-Gal-(1->4)-[alpha-L-Fuc-(1->3)]-D-GlcNAc + GDP + H(+) [RHEA:62900]
  a neolactoside VI(3)-alpha-NeuNAc-nLc6Cer + GDP-beta-L-fucose = a neolactoside VI(3)-alpha-NeuAc,III(3)-alphaFuc-nLc6Cer + GDP + H(+) [RHEA:48352]
  a neolactoside nLc6Cer(d18:1(4E)) + GDP-beta-L-fucose = a neolactoside III(3)-alpha-Fuc-nLc6Cer(d18:1(4E)) + GDP + H(+) [RHEA:48336]
  a neolactoside nLc4Cer(d18:1(4E)) + GDP-beta-L-fucose = a neolactoside III(3)-alpha-Fuc-nLc4Cer(d18:1(4E)) + GDP + H(+) [RHEA:48332]
Member: 4-galactosyl-N-acetylglucosaminide 3-alpha-L-fucosyltransferase (EC 2.4.1.152). Genes: FUT4 (A0A2K6N8D8)
  an N-acetyl-alpha-neuraminyl-(2->3)-beta-D-galactosyl-(1->4)-N-acetyl-beta-D-glucosaminyl derivative + GDP-beta-L-fucose = an alpha-Neu5Ac-(2->3)-beta-D-Gal-(1->4)-[alpha-L-Fuc-(1->3)]-beta-D-GlcNAc derivative + GDP + H(+) [RHEA:56076]
  a beta-D-galactosyl-(1->4)-N-acetyl-beta-D-glucosaminyl derivative + GDP-beta-L-fucose = a beta-D-galactosyl-(1->4)-[alpha-L-fucosyl-(1->3)]-N-acetyl-beta-D-glucosaminyl derivative + GDP + H(+) [RHEA:14257]
  an alpha-Neu5Ac-(2->3)-beta-D-Gal-(1->4)-beta-D-GlcNAc-(1->3)-beta-D-Gal-(1->4)-beta-D-GlcNAc derivative + GDP-beta-L-fucose = an alpha-Neu5Ac-(2->3)-beta-D-Gal-(1->4)-beta-D-GlcNAc-(1->3)-beta-D-Gal-(1->4)-[alpha-L-Fuc-(1->3)]-beta-D-GlcNAc derivative + GDP + H(+) [RHEA:68044]
  an alpha-Neu5Ac-(2->3)-beta-D-Gal-(1->4)-beta-D-GlcNAc6S derivative + GDP-beta-L-fucose = an alpha-Neu5Ac-(2->3)-beta-D-Gal-(1->4)-[alpha-L-Fuc-(1->3)]-beta-D-GlcNAc6S derivative + GDP + H(+) [RHEA:62004]
Member: EGF-domain serine glucosyltransferase (EC 2.4.1.376); EGF-domain serine xylosyltransferase (EC 2.4.2.63). Genes: POGLUT3 (A0A2K6N9V0), ENSRROG00000038214.1 (A0A2K6QJ96)
  L-seryl-[EGF-like domain protein] + UDP-alpha-D-glucose = 3-O-(beta-D-glucosyl)-L-seryl-[EGF-like domain protein] + UDP + H(+) [RHEA:58116]
  L-seryl-[EGF-like domain protein] + UDP-alpha-D-xylose = 3-O-(beta-D-xylosyl)-L-seryl-[EGF-like domain protein] + UDP + H(+) [RHEA:62016]
Member. Genes: UGGT1 (A0A2K6P8X8), UGGT2 (A0A2K6QS50)
  N(4)-(alpha-D-Man-(1->2)-alpha-D-Man-(1->2)-alpha-D-Man-(1->3)-[alpha-D-Man-(1->2)-alpha-D-Man-(1->3)-[alpha-D-Man-(1->2)-alpha-D-Man-(1->6)]-alpha-D-Man-(1->6)]-beta-D-Man-(1->4)-beta-D-GlcNAc-(1->4)-beta-D-GlcNAc)-L-asparaginyl-[protein] (N-glucan mannose isomer 9A1,2,3B1,2,3) + UDP-alpha-D-glucose = N(4)-(alpha-D-Glc-(1->3)-alpha-D-Man-(1->2)-alpha-D-Man-(1->2)-alpha-D-Man-(1->3)-[alpha-D-Man-(1->2)-alpha-D-Man-(1->3)-[alpha-D-Man-(1->2)-alpha-D-Man-(1->6)]-alpha-D-Man-(1->6)]-beta-D-Man-(1->4)-beta-D-GlcNAc-(1->4)-beta-D-GlcNAc)-L-asparaginyl-[protein] + UDP + H(+) [RHEA:61304]
Member: EGF-domain serine xylosyltransferase (EC 2.4.2.63); EGF-domain serine glucosyltransferase (EC 2.4.1.376). Genes: ENSRROG00000034583.1 (A0A2K6PXR4), ENSRROG00000038214.1 (A0A2K6QJ97)
  L-seryl-[EGF-like domain protein] + UDP-alpha-D-xylose = 3-O-(beta-D-xylosyl)-L-seryl-[EGF-like domain protein] + UDP + H(+) [RHEA:62016]
  L-seryl-[EGF-like domain protein] + UDP-alpha-D-glucose = 3-O-(beta-D-glucosyl)-L-seryl-[EGF-like domain protein] + UDP + H(+) [RHEA:58116]
Member: peptide-O-fucosyltransferase (EC 2.4.1.221). Genes: FUT10 (A0A2K6PI51), POFUT1 (A0A2K6PK74), POFUT2 (A0A2K6QBN8)
  L-seryl-[protein] + GDP-beta-L-fucose = 3-O-(alpha-L-fucosyl)-L-seryl-[protein] + GDP + H(+) [RHEA:63644]
  L-threonyl-[protein] + GDP-beta-L-fucose = 3-O-(alpha-L-fucosyl)-L-threonyl-[protein] + GDP + H(+) [RHEA:70491]
Member: peptide-O-fucosyltransferase (EC 2.4.1.221). Genes: FUT10 (A0A2K6PHW2), POFUT2 (A0A2K6QBN0), FUT11 (A0A2K6RAI3)
  L-threonyl-[protein] + GDP-beta-L-fucose = 3-O-(alpha-L-fucosyl)-L-threonyl-[protein] + GDP + H(+) [RHEA:70491]
  L-seryl-[protein] + GDP-beta-L-fucose = 3-O-(alpha-L-fucosyl)-L-seryl-[protein] + GDP + H(+) [RHEA:63644]
Member: polyprenal reductase (EC 1.3.1.94); 3-oxo-5alpha-steroid 4-dehydrogenase (NADP(+)) (EC 1.3.1.22). Genes: SRD5A3 (A0A2K6PH65)
  a di-trans,poly-cis-dolichal + NADP(+) = a di-trans,poly-cis-polyprenal + NADPH + H(+) [RHEA:80727]
  androst-4-ene-3,17-dione + NADPH + H(+) = 5alpha-androstan-3,17-dione + NADP(+) [RHEA:50816]
  a 3-oxo-5alpha-steroid + NADP(+) = a 3-oxo-Delta(4)-steroid + NADPH + H(+) [RHEA:54384]
  17beta-hydroxy-5alpha-androstan-3-one + NADP(+) = testosterone + NADPH + H(+) [RHEA:50820]
Other members. Genes: RPN1 (A0A2K6N7K2), TMTC3 (A0A2K6NSI1), ENSRROG00000027570.1 (A0A2K6NT69), OGT (A0A2K6P0T0), TUSC3 (A0A2K6P509), ALG9 (A0A2K6P925), OSTC (A0A2K6PD16), MAGT1 (A0A2K6PHL4), TMTC2 (A0A2K6PHS3), DAD1 (A0A2K6PIY8), TMTC1 (A0A2K6PP72), DPM2 (A0A2K6PX69), DDOST (A0A2K6Q015), GALNT8 (A0A2K6QCV2), ALG8 (A0A2K6QEE8), TMTC4 (A0A2K6QNB0), POGLUT1 (A0A2K6QNZ9), RPN2 (A0A2K6QTS8), ENSRROG00000039935.1 (A0A2K6QUW4), GALNT2 (A0A2K6QYK7), GALNT11 (A0A2K6QZA2), GALNT18 (A0A2K6R026), GALNT9 (A0A2K6R0S5), ENSRROG00000042933.1 (A0A2K6RDU5), ENSRROG00000045205.1 (A0A2K6RTY2), ENSRROG00000045675.1 (A0A2K6RX17)
